MapMan bin: Multi-process regulation (part 2 of 2)
Species: Saccharum spontaneum
Database: MapMan bin assignment (PLAZA 5.0)
Identifier: 27
Child terms with annotated genes: Multi-process regulation > circadian clock system (73); Multi-process regulation > TOR (Target Of Rapamycin) signalling (36); Multi-process regulation > UPR (Unfolded Protein Response) signalling (71); Multi-process regulation > RAM (Regulation of Ace2 and Morphogenesis) signalling (49); Multi-process regulation > ppGpp (hyperphosphorylated guanylate) signalling (18); Multi-process regulation > Programmed Cell Death (PCD) system (102); Multi-process regulation > SnRK1-kinase regulatory system (137); Multi-process regulation > Rop-GTPase regulatory system (172); Multi-process regulation > phosphatidylinositol and inositol phosphate system (243); Multi-process regulation > pyrophosphate homeostasis (47); Multi-process regulation > calcium-dependent signalling (341); Multi-process regulation > PEB protein-dependent signalling (59); Multi-process regulation > G-protein-dependent signalling (23)

Multi-process regulation > phosphatidylinositol and inositol phosphate system, continued:
Sspon.01G0015220-1A, Sspon.01G0015220-2B, Sspon.01G0015220-3D, Sspon.01G0015680-1A, Sspon.01G0015680-1P, Sspon.01G0015680-2B, Sspon.01G0015680-3C, Sspon.01G0015680-4D, Sspon.01G0018190-1A, Sspon.01G0018190-2B, Sspon.01G0018190-3C, Sspon.01G0018190-4D, Sspon.01G0020790-2B, Sspon.01G0022670-1A, Sspon.01G0022670-2B, Sspon.01G0022670-4D, Sspon.01G0024760-1A, Sspon.01G0024760-1P, Sspon.01G0024760-2B, Sspon.01G0024760-3C, Sspon.01G0025310-1A, Sspon.01G0025990-1A, Sspon.01G0025990-2B, Sspon.01G0025990-3C, Sspon.01G0027670-1A,
Sspon.01G0027670-2B, Sspon.01G0027670-3C, Sspon.01G0027670-4D, Sspon.01G0027710-1A, Sspon.01G0036540-1B, Sspon.01G0036540-2C, Sspon.01G0036540-3D, Sspon.01G0036850-1B, Sspon.01G0036850-2C, Sspon.01G0036850-3D, Sspon.01G0037820-2C, Sspon.01G0037820-3D, Sspon.01G0040170-1B, Sspon.01G0040170-3D, Sspon.01G0042550-1B, Sspon.01G0042550-1P, Sspon.01G0042550-2C, Sspon.01G0042550-2P, Sspon.01G0044310-1B, Sspon.01G0044310-2C, Sspon.01G0045520-1B, Sspon.01G0045520-2C, Sspon.01G0045520-3D, Sspon.01G0045540-2D, Sspon.01G0045950-1B,
Sspon.01G0047230-1B, Sspon.01G0047230-1P, Sspon.01G0047230-2C, Sspon.01G0047230-2P, Sspon.01G0047230-3D, Sspon.01G0048720-1B, Sspon.01G0048720-2D, Sspon.01G0052260-1C, Sspon.01G0052260-1P, Sspon.01G0052260-2D, Sspon.01G0056460-2D, Sspon.02G0000410-1A, Sspon.02G0000410-1P, Sspon.02G0000410-2B, Sspon.02G0000410-3D, Sspon.02G0001720-1A, Sspon.02G0001720-1T, Sspon.02G0001720-2B, Sspon.02G0001720-3C, Sspon.02G0009980-1A, Sspon.02G0009980-2B, Sspon.02G0009980-4D, Sspon.02G0010080-2D, Sspon.02G0011090-1A, Sspon.02G0011090-1P,
Sspon.02G0011090-2B, Sspon.02G0011090-2P, Sspon.02G0011090-3C, Sspon.02G0011090-3P, Sspon.02G0011090-4D, Sspon.02G0012400-1A, Sspon.02G0012400-1T, Sspon.02G0012400-2C, Sspon.02G0014980-1P, Sspon.02G0014980-2B, Sspon.02G0014980-2P, Sspon.02G0014980-3C, Sspon.02G0014980-4D, Sspon.02G0015140-1A, Sspon.02G0015140-2B, Sspon.02G0023640-2B, Sspon.02G0023640-4D, Sspon.03G0005410-2B, Sspon.03G0007690-1A, Sspon.03G0007690-1P, Sspon.03G0007690-2B, Sspon.03G0007690-2P, Sspon.03G0007690-3C, Sspon.03G0007690-4D, Sspon.03G0022310-1A,
Sspon.03G0022310-1P, Sspon.03G0022310-2B, Sspon.03G0022310-3C, Sspon.03G0027530-1B, Sspon.03G0027530-1P, Sspon.03G0040240-1C, Sspon.03G0040240-1P, Sspon.03G0045230-1D, Sspon.04G0000180-1A, Sspon.04G0010330-1A, Sspon.04G0010330-2B, Sspon.04G0010330-3D, Sspon.04G0012310-1A, Sspon.04G0012310-2B, Sspon.04G0012310-3C, Sspon.04G0012310-4D, Sspon.04G0017390-1A, Sspon.04G0017400-1A, Sspon.04G0019780-1A, Sspon.04G0021550-1B, Sspon.04G0021550-2C, Sspon.04G0021550-3D, Sspon.04G0026110-1B, Sspon.04G0026110-2C, Sspon.04G0026730-1B,
Sspon.04G0026730-2D, Sspon.04G0027190-1B, Sspon.04G0031140-1C, Sspon.05G0002150-1A, Sspon.05G0002150-1P, Sspon.05G0002150-2B, Sspon.05G0002150-3D, Sspon.05G0016000-1A, Sspon.05G0016000-2B, Sspon.05G0016000-3C, Sspon.05G0019760-1A, Sspon.05G0019760-1P, Sspon.05G0019760-1T, Sspon.05G0019760-2B, Sspon.05G0019760-2P, Sspon.05G0019760-3C, Sspon.05G0019760-4D, Sspon.05G0021570-1A, Sspon.05G0021570-1P, Sspon.05G0021570-2C, Sspon.05G0021570-2P, Sspon.05G0021570-3D, Sspon.05G0021570-3P, Sspon.05G0026110-1B, Sspon.05G0026110-2C,
Sspon.05G0026110-3D, Sspon.05G0030360-1B, Sspon.05G0030360-3D, Sspon.05G0039990-1D, Sspon.06G0005310-2B, Sspon.06G0005310-3D, Sspon.06G0005320-1A, Sspon.06G0005320-1P, Sspon.06G0005320-2C, Sspon.06G0006200-1A, Sspon.06G0006200-2B, Sspon.06G0006240-1A, Sspon.06G0006240-1P, Sspon.06G0006240-2B, Sspon.06G0006240-3D, Sspon.06G0007760-1A, Sspon.06G0007760-1T, Sspon.06G0008460-1A, Sspon.06G0008460-2B, Sspon.06G0013420-1A, Sspon.06G0013420-2C, Sspon.06G0013420-3D, Sspon.06G0021720-1B, Sspon.06G0021720-2C, Sspon.06G0021780-1B,
Sspon.06G0022400-1B, Sspon.06G0022400-2C, Sspon.06G0022400-3D, Sspon.06G0024640-1B, Sspon.06G0024660-2C, Sspon.06G0032880-1D, Sspon.06G0034730-1D, Sspon.07G0000450-1A, Sspon.07G0000450-2B, Sspon.07G0000450-3C, Sspon.07G0000450-4D, Sspon.07G0014380-1A, Sspon.07G0014380-2B, Sspon.07G0014380-3D, Sspon.07G0015460-1A, Sspon.07G0015460-1P, Sspon.07G0015460-1T, Sspon.07G0015460-2B, Sspon.07G0015460-3C, Sspon.07G0015460-4D, Sspon.07G0019770-1A, Sspon.07G0019770-3C, Sspon.07G0022390-1B, Sspon.07G0035670-1D, Sspon.07G0037330-1D,
Sspon.08G0000040-2C, Sspon.08G0008490-1A, Sspon.08G0008490-1P, Sspon.08G0008490-2B, Sspon.08G0008490-3C, Sspon.08G0009930-1A, Sspon.08G0009930-2B, Sspon.08G0009940-3D, Sspon.08G0010420-1A, Sspon.08G0010420-1P, Sspon.08G0010440-1A, Sspon.08G0011330-1A, Sspon.08G0011330-3D, Sspon.08G0012430-1A, Sspon.08G0012430-2B, Sspon.08G0012430-3C, Sspon.08G0029090-1D, Sspon.08G0029550-1D

Multi-process regulation > pyrophosphate homeostasis (47):
Sspon.07G0015480-3C Sspon.04G0001370-1A Sspon.07G0015480-1A Sspon.04G0016680-5P Sspon.03G0014840-1P Sspon.04G0016680-1T Sspon.04G0016680-2P Sspon.04G0001370-2C Sspon.04G0016680-4D Sspon.03G0014840-2B Sspon.04G0016680-1A Sspon.04G0022360-1P Sspon.04G0001370-3D Sspon.07G0007080-1T Sspon.07G0007080-3D Sspon.07G0007080-6P Sspon.07G0007080-4P Sspon.04G0001360-1A Sspon.07G0007080-2P Sspon.04G0005360-1A Sspon.07G0007080-5P Sspon.04G0022370-1B Sspon.03G0014840-1A Sspon.04G0016680-3P Sspon.03G0014840-2P
Sspon.07G0007080-1P Sspon.01G0017640-1P Sspon.08G0013440-1A Sspon.08G0013440-2C Sspon.03G0014840-3C Sspon.04G0005360-1P Sspon.04G0016680-3C Sspon.03G0014840-1T Sspon.01G0017640-1A Sspon.03G0014840-4D Sspon.07G0015480-2B Sspon.07G0007080-3P Sspon.07G0030850-1C Sspon.07G0007080-2B Sspon.04G0016680-1P Sspon.07G0015480-4D Sspon.07G0007080-1A Sspon.04G0005360-2C Sspon.04G0022370-2C Sspon.03G0029240-1B Sspon.01G0017640-2B Sspon.04G0005360-3D

Multi-process regulation > calcium-dependent signalling (341):
Sspon.05G0032320-2D, Sspon.01G0001730-1P, Sspon.07G0009060-1A, Sspon.01G0030900-1A, Sspon.02G0030420-1A, Sspon.03G0011050-4D, Sspon.05G0018290-2P, Sspon.03G0026270-2C, Sspon.07G0017220-1P, Sspon.06G0019480-1B, Sspon.02G0006720-4D, Sspon.02G0000740-2C, Sspon.01G0012260-2B, Sspon.03G0011050-1A, Sspon.05G0036030-1C, Sspon.02G0001070-1T, Sspon.03G0003630-3C, Sspon.06G0001430-1A, Sspon.03G0003630-2B, Sspon.01G0028700-2B, Sspon.03G0006080-1A, Sspon.05G0020020-1T, Sspon.01G0014730-1A, Sspon.02G0014800-1A, Sspon.07G0005270-1A,
Sspon.01G0051420-2D, Sspon.04G0006070-3P, Sspon.07G0009060-3C, Sspon.04G0017790-2P, Sspon.08G0006050-1A, Sspon.07G0003410-2B, Sspon.03G0011050-3C, Sspon.02G0053790-2D, Sspon.07G0017220-3C, Sspon.07G0005180-2B, Sspon.05G0020220-1A, Sspon.01G0029900-3C, Sspon.01G0034400-2D, Sspon.03G0006080-2B, Sspon.02G0001070-3C, Sspon.07G0006080-2P, Sspon.07G0017220-1A, Sspon.07G0019250-1A, Sspon.03G0040320-1C, Sspon.02G0014800-2B, Sspon.01G0023690-3D, Sspon.05G0018290-1P, Sspon.02G0004840-1A, Sspon.06G0033070-1D, Sspon.02G0024240-1P,
Sspon.02G0025200-1A, Sspon.06G0014990-1P, Sspon.01G0025390-3D, Sspon.07G0010390-1A, Sspon.03G0023620-3C, Sspon.03G0035770-1B, Sspon.02G0033060-1B, Sspon.06G0003350-4D, Sspon.08G0001680-1P, Sspon.03G0016830-3D, Sspon.03G0016830-1A, Sspon.01G0023830-1P, Sspon.05G0020210-1P, Sspon.03G0026280-1P, Sspon.01G0008490-4P, Sspon.07G0004410-1A, Sspon.02G0024240-3C, Sspon.05G0021220-4D, Sspon.04G0017790-3C, Sspon.03G0011980-1P, Sspon.06G0019470-1B, Sspon.07G0005180-3C, Sspon.03G0026270-1B, Sspon.01G0023830-3P, Sspon.02G0037890-2C,
Sspon.01G0009190-3D, Sspon.07G0006080-4P, Sspon.02G0042500-1B, Sspon.02G0024240-2B, Sspon.03G0040200-1P, Sspon.06G0001430-2C, Sspon.08G0006050-2B, Sspon.05G0020020-1P, Sspon.06G0005650-2B, Sspon.03G0026290-1P, Sspon.07G0006080-3P, Sspon.05G0027610-1B, Sspon.03G0026280-2P, Sspon.06G0001380-1P, Sspon.07G0017220-2P, Sspon.07G0001100-1T, Sspon.01G0012260-3D, Sspon.01G0009190-2B, Sspon.02G0053790-1C, Sspon.04G0006070-4D, Sspon.08G0006260-2B, Sspon.03G0006080-4D, Sspon.03G0015890-3C, Sspon.01G0023690-2B, Sspon.01G0051420-1P,
Sspon.06G0004440-3C, Sspon.06G0001380-2P, Sspon.04G0006070-1P, Sspon.07G0005270-1P, Sspon.02G0030120-3D, Sspon.04G0019540-1A, Sspon.04G0019450-2D, Sspon.01G0007070-1A, Sspon.03G0011980-1A, Sspon.01G0030900-3D, Sspon.03G0026280-3P, Sspon.01G0009200-3D, Sspon.05G0030130-1B, Sspon.06G0024440-1B, Sspon.03G0026670-3D, Sspon.06G0020810-1B, Sspon.07G0026860-1B, Sspon.05G0020210-3C, Sspon.04G0017790-1P, Sspon.07G0005180-1A, Sspon.01G0023830-2B, Sspon.07G0020730-3D, Sspon.01G0008490-1A, Sspon.04G0034980-1D, Sspon.02G0001070-1A,
Sspon.01G0014730-2B, Sspon.01G0038040-2P, Sspon.07G0020730-2C, Sspon.08G0001680-2C, Sspon.05G0021220-3C, Sspon.03G0026290-1B, Sspon.02G0030420-2C, Sspon.07G0009060-4D, Sspon.05G0039850-1D, Sspon.04G0013450-3D, Sspon.01G0030900-2B, Sspon.03G0026680-1P, Sspon.04G0004130-2B, Sspon.07G0022730-1B, Sspon.05G0019980-2B, Sspon.01G0030900-1P, Sspon.07G0004410-2D, Sspon.03G0026290-2P, Sspon.06G0005650-1P, Sspon.03G0023630-3C, Sspon.01G0017130-2B, Sspon.04G0019450-1A, Sspon.02G0004840-4D, Sspon.02G0037890-3D, Sspon.01G0038040-2D,
Sspon.05G0005360-1A, Sspon.07G0001480-3C, Sspon.03G0006080-3C, Sspon.01G0038040-1B, Sspon.05G0020210-2P, Sspon.03G0003630-1A, Sspon.06G0001380-2B, Sspon.06G0001430-3D, Sspon.02G0006720-2B, Sspon.07G0017220-2B, Sspon.01G0025390-1A, Sspon.04G0015720-1A, Sspon.04G0013450-1A, Sspon.03G0035770-2D, Sspon.05G0020020-1A, Sspon.04G0006070-4P, Sspon.02G0025200-3D, Sspon.07G0006080-1P, Sspon.04G0006070-1T, Sspon.05G0020210-4D, Sspon.02G0044920-1B, Sspon.06G0003350-2B, Sspon.06G0003350-1A, Sspon.03G0030920-1P, Sspon.01G0001600-1A,
Sspon.07G0013900-1A, Sspon.01G0008490-1P, Sspon.03G0026670-1P, Sspon.05G0018290-1A, Sspon.03G0030920-1B, Sspon.03G0031480-1B, Sspon.01G0029900-1P, Sspon.01G0008500-1P, Sspon.01G0014730-3C, Sspon.01G0028220-2B, Sspon.01G0016500-1A, Sspon.07G0006080-2B, Sspon.03G0045840-1D, Sspon.07G0018960-2B, Sspon.01G0062050-1D, Sspon.07G0009060-2B, Sspon.05G0035920-1C, Sspon.07G0001090-1A, Sspon.07G0001480-1A, Sspon.03G0013670-2B, Sspon.03G0026670-2C, Sspon.08G0001680-1A, Sspon.07G0005270-4D, Sspon.06G0004440-4D, Sspon.01G0016500-4D,
Sspon.03G0026680-1B, Sspon.03G0015890-1A, Sspon.05G0035920-2D, Sspon.07G0010390-1P, Sspon.04G0034980-2P, Sspon.03G0015890-2B, Sspon.03G0023620-1A, Sspon.01G0008490-2D, Sspon.04G0004130-3C, Sspon.03G0037840-1C, Sspon.02G0033090-2C, Sspon.02G0000740-1A, Sspon.04G0004130-1A, Sspon.05G0020020-3D, Sspon.03G0026680-3D, Sspon.04G0017790-1A, Sspon.06G0005650-1A, Sspon.06G0005650-4D, Sspon.01G0051420-1C, Sspon.01G0016500-2B, Sspon.04G0004130-4D, Sspon.01G0001730-2B, Sspon.03G0016830-2C, Sspon.01G0034400-1B, Sspon.01G0040990-3D,
Sspon.01G0001600-2D, Sspon.05G0005370-2B, Sspon.03G0026670-1B, Sspon.02G0037890-1B, Sspon.07G0016900-2C, Sspon.06G0014990-1A, Sspon.06G0014990-2C, Sspon.05G0021220-2B, Sspon.01G0017630-1A, Sspon.02G0030120-1A, Sspon.01G0012260-1A, Sspon.04G0017790-2B, Sspon.01G0023690-1A, Sspon.07G0037950-1D, Sspon.01G0028220-1A, Sspon.05G0027610-3D, Sspon.07G0017220-4P, Sspon.05G0032320-1C, Sspon.04G0006070-2P, Sspon.07G0003410-1A, Sspon.03G0026290-2C, Sspon.05G0021220-2P, Sspon.03G0026290-3P, Sspon.05G0027610-2C, Sspon.04G0034980-1P,
Sspon.07G0005270-3C, Sspon.05G0020210-1A, Sspon.03G0026680-2C, Sspon.07G0001090-3D, Sspon.05G0020020-3P, Sspon.03G0023620-4D, Sspon.05G0020210-2B, Sspon.01G0023830-2P, Sspon.07G0017220-4D, Sspon.01G0001730-1A, Sspon.04G0019540-2B, Sspon.01G0008490-3P, Sspon.07G0018960-3C, Sspon.06G0001380-1A, Sspon.01G0007070-2C, Sspon.02G0033060-2C, Sspon.06G0004440-1A, Sspon.05G0018290-2B, Sspon.01G0023830-4P, Sspon.07G0034550-2D, Sspon.07G0018960-1A, Sspon.07G0001090-2B, Sspon.08G0020630-1B, Sspon.02G0006720-3C, Sspon.06G0001430-2P,
Sspon.03G0013670-1A, Sspon.02G0004840-2B, Sspon.06G0003350-3C, Sspon.03G0012700-1A, Sspon.05G0018290-3C, Sspon.03G0026280-1B, Sspon.08G0006050-4D, Sspon.07G0018960-4D, Sspon.01G0017130-3D, Sspon.02G0013180-2C, Sspon.04G0015720-1P, Sspon.04G0013450-2B, Sspon.01G0038040-1P, Sspon.01G0062680-1D, Sspon.03G0030920-2C, Sspon.04G0006070-3C, Sspon.07G0005270-2B, Sspon.01G0029900-4D, Sspon.01G0029900-1A, Sspon.02G0033060-3D, Sspon.06G0005650-3C, Sspon.02G0006720-1A, Sspon.03G0026280-2C, Sspon.04G0006070-2B, Sspon.06G0024440-2C,
Sspon.03G0023620-2B, Sspon.01G0008490-2P, Sspon.01G0040990-2C, Sspon.07G0022730-1P, Sspon.01G0014730-4D, Sspon.05G0004600-2B, Sspon.07G0001480-4D, Sspon.08G0006260-4D, Sspon.07G0022730-2C, Sspon.07G0006080-4D, Sspon.02G0033090-3D, Sspon.01G0025390-1P, Sspon.06G0001390-1A, Sspon.04G0006070-1A, Sspon.06G0001430-1P, Sspon.01G0017130-1A, Sspon.01G0029900-2P, Sspon.07G0001480-2B, Sspon.02G0003340-2B, Sspon.04G0015720-2D, Sspon.04G0019540-3D, Sspon.03G0011980-2B, Sspon.01G0009190-1A, Sspon.02G0004840-3C, Sspon.08G0006260-3C,
Sspon.02G0024240-1A, Sspon.02G0033090-1B, Sspon.03G0013670-3C, Sspon.02G0040950-2D, Sspon.01G0028700-1A, Sspon.03G0011050-2B, Sspon.07G0006080-1A, Sspon.01G0016500-3C, Sspon.03G0042180-1C, Sspon.08G0006050-3C, Sspon.06G0024440-1P, Sspon.06G0001380-3D, Sspon.03G0040200-1C, Sspon.02G0014800-3C, Sspon.02G0030120-2B, Sspon.02G0013180-1A

Multi-process regulation > PEB protein-dependent signalling (59):
- Sspon.04G0010920-1A
- Sspon.07G0032590-2D
- Sspon.05G0033580-2D
- Sspon.04G0010920-1P
- Sspon.08G0007600-1P
- Sspon.04G0008780-1P
- Sspon.05G0019450-3P
- Sspon.03G0018810-2C
- Sspon.05G0011910-2B
- Sspon.07G0037830-1T
- Sspon.02G0010340-1A
- Sspon.03G0040790-1C
- Sspon.05G0015790-1A
- Sspon.05G0033580-1C
- Sspon.08G0007600-3C
- Sspon.05G0011910-4D
- Sspon.05G0019450-4D
- Sspon.05G0019450-3C
- Sspon.03G0024120-1A
- Sspon.04G0027280-1B
- Sspon.08G0014540-1A
- Sspon.04G0008780-4D
- Sspon.08G0007600-2B
- Sspon.05G0019450-2B
- Sspon.05G0019450-1P
- Sspon.04G0010920-2B
- Sspon.04G0027280-2C
- Sspon.04G0027280-3D
- Sspon.03G0040790-2D
- Sspon.04G0008780-2B
- Sspon.08G0007600-1A
- Sspon.02G0034220-3D
- Sspon.05G0008030-1A
- Sspon.08G0021150-3D
- Sspon.05G0008030-2B
- Sspon.02G0010340-4D
- Sspon.04G0010920-3D
- Sspon.04G0008780-3C
- Sspon.03G0018810-3D
- Sspon.03G0018810-1A
- Sspon.07G0032590-1C
- Sspon.05G0019450-2P
- Sspon.08G0021150-1B
- Sspon.02G0010340-3C
- Sspon.07G0037830-1D
- Sspon.05G0011910-1A
- Sspon.05G0019450-1A
- Sspon.02G0010340-2B
- Sspon.08G0007600-1T
- Sspon.04G0008780-1A
- Sspon.05G0011920-1A
- Sspon.05G0008030-3C
- Sspon.05G0011910-3C
- Sspon.02G0034220-1B
- Sspon.05G0015790-2C
- Sspon.07G0037830-1P
- Sspon.08G0021150-2C
- Sspon.03G0024120-2B
- Sspon.02G0034220-2C

Multi-process regulation > G-protein-dependent signalling (23):
Sspon.04G0021070-1P, Sspon.06G0005120-1A, Sspon.02G0030220-3D, Sspon.08G0009420-2B, Sspon.01G0004330-1A, Sspon.08G0012370-2B, Sspon.01G0015910-1A, Sspon.08G0009420-1A, Sspon.01G0025110-2B, Sspon.04G0021070-2B, Sspon.01G0004330-1P, Sspon.04G0021070-1A, Sspon.08G0012370-4D, Sspon.08G0012370-1A, Sspon.01G0004330-2C, Sspon.01G0025110-1P, Sspon.02G0030220-2C, Sspon.08G0012370-1P, Sspon.08G0012370-3C, Sspon.01G0025110-1A, Sspon.08G0009420-3D, Sspon.02G0030220-1A, Sspon.01G0012040-2C
